Organism: Salinimicrobium sediminis. Proteins placed by automatic annotation (unreviewed entries).

Sub-pathway: FAD from FMN
Step 1 of 1: FAD synthase (EC 2.7.7.2); riboflavin kinase (EC 2.7.1.26). Genes: SAMN06296241_1155 (A0A285X4D0)
  FMN + ATP + H(+) = FAD + diphosphate [RHEA:17237]
  riboflavin + ATP = FMN + ADP + H(+) [RHEA:14357]

Pathway: FAD biosynthesis (cofactor biosynthesis) in Salinimicrobium sediminis.
